Pimeloyl-CoA biosynthesis in Aneurinibacillus danicus

Class: Metabolic intermediate metabolism. Proteins placed by automatic annotation (unreviewed entries).

Sub-pathway: pimeloyl-CoA from pimelate
Step 1 of 1: 6-carboxyhexanoate--CoA ligase (EC 6.2.1.14). Genes: bioW (ADA01nite_21680, A0A511VA01)
  heptanedioate + ATP + CoA = 6-carboxyhexanoyl-CoA + AMP + diphosphate [RHEA:14781]
